# Carbon fixation pathways in prokaryotes - Haematobacter massiliensis
KEGG pathway hml00720
Organism: Haematobacter massiliensis (Prokaryotes > Bacteria > Alphaproteobacteria > Haematobacter)
The steps and any description are KEGG's general ones. This genome's genes are matched to them by orthology.
Class: Metabolism > Energy metabolism

[Phosphate acetyltransferase-acetate kinase pathway, acetyl-CoA => acetate (module M00579, complete in this genome)]
Step 1: Acetyl-CoA <=> Acetyl phosphate. Acetyl-CoA + Orthophosphate <=> CoA + Acetyl phosphate (R00230, EC 2.3.1.8). Catalysed by phosphate acetyltransferase: HmaOT1_01110.
Step 2: Acetyl phosphate <=> Acetate. ATP + Acetate <=> ADP + Acetyl phosphate (R00315, EC 2.7.2.1). Catalysed by acetate kinase: HmaOT1_01105.

[Reductive citrate cycle (Arnon-Buchanan cycle) (module M00173, partly present)]
Step 1: Acetyl-CoA => Pyruvate. Reaction R01196 or R10866. No gene is listed for this step.
Step 2: Pyruvate => Phosphoenolpyruvate. ATP + Pyruvate + Orthophosphate <=> AMP + Phosphoenolpyruvate + Diphosphate (R00206, EC 2.7.9.1). Catalysed by pyruvate, orthophosphate dikinase: HmaOT1_04675.
Step 3: Phosphoenolpyruvate => Oxaloacetate. Reaction R00345. No gene is listed for this step.
- Alternative to steps 2-3: Pyruvate => Oxaloacetate. ATP + Pyruvate + HCO3- <=> ADP + Orthophosphate + Oxaloacetate (R00344, EC 6.4.1.1). Catalysed by pyruvate carboxylase: HmaOT1_12390.
Step 4: Oxaloacetate => (S)-Malate. (S)-Malate + NAD+ <=> Oxaloacetate + NADH + H+ (R00342, EC 1.1.1.37). Catalysed by malate dehydrogenase: mdh (HmaOT1_03950).
Step 5: (S)-Malate <=> Fumarate. (S)-Malate <=> Fumarate + H2O (R01082, EC 4.2.1.2). Catalysed by fumarate hydratase, class II: fumC (HmaOT1_07650).
Step 6: Fumarate <=> Succinate. Quinone + Succinate <=> Hydroquinone + Fumarate (R02164, EC 1.3.5.1). Catalysed by succinate dehydrogenase flavoprotein subunit: HmaOT1_03980; succinate dehydrogenase iron-sulfur subunit: HmaOT1_03990; succinate dehydrogenase cytochrome b subunit: sdhC (HmaOT1_03970); succinate dehydrogenase membrane anchor subunit: sdhD (HmaOT1_03975).
Step 7: Succinate => Succinyl-CoA. ATP + Succinate + CoA <=> ADP + Orthophosphate + Succinyl-CoA (R00405, EC 6.2.1.5). Catalysed by succinyl-CoA synthetase alpha subunit: sucD (HmaOT1_03940); succinyl-CoA synthetase beta subunit: HmaOT1_03945.
Step 8: Succinyl-CoA => 2-Oxoglutarate. Reaction R01197. No gene is listed for this step.
Step 9: 2-Oxoglutarate => Isocitrate. Isocitrate + NADP+ <=> 2-Oxoglutarate + CO2 + NADPH + H+ (R00267, EC 1.1.1.42). Catalysed by isocitrate dehydrogenase: HmaOT1_08455.
Step 10: Isocitrate => cis-Aconitate. Isocitrate <=> cis-Aconitate + H2O (R01900, EC 4.2.1.3). Catalysed by aconitate hydratase: acnA (HmaOT1_07685).
Step 11: cis-Aconitate => Citrate. Citrate <=> cis-Aconitate + H2O (R01325, EC 4.2.1.3). Catalysed by aconitate hydratase: acnA.
Step 12: Citrate => (3S)-Citryl-CoA. Reaction R01322. No gene is listed for this step.
Step 13: (3S)-Citryl-CoA => Oxaloacetate + Acetyl-CoA. Reaction R00354. No gene is listed for this step.

[Further reactions]
- Acetyl-CoA => Malonyl-CoA. ATP + Acetyl-CoA + HCO3- <=> ADP + Orthophosphate + Malonyl-CoA (R00742, EC 6.4.1.2). Catalysed by acetyl-CoA carboxylase, biotin carboxylase subunit: accC (HmaOT1_04175); acetyl-CoA carboxylase carboxyl transferase subunit alpha: HmaOT1_06640; acetyl-CoA carboxylase carboxyl transferase subunit beta: HmaOT1_12195; acetyl-CoA carboxylase biotin carboxyl carrier protein: accB (HmaOT1_04180).
- (S)-Methylmalonyl-CoA => (R)-Methylmalonyl-CoA. (R)-Methylmalonyl-CoA <=> (S)-Methylmalonyl-CoA (R02765, EC 5.1.99.1). Catalysed by methylmalonyl-CoA/ethylmalonyl-CoA epimerase: mce (HmaOT1_03800).
- (R)-Methylmalonyl-CoA <=> Succinyl-CoA (R00833, EC 5.4.99.2). Catalysed by methylmalonyl-CoA mutase: HmaOT1_05475.
- 3-Methylfumaryl-CoA => (3S)-Citramalyl-CoA. 3-Methylfumaryl-CoA + H2O <=> (3S)-Citramalyl-CoA (R09282, EC 4.2.1.153). Catalysed by 3-methylfumaryl-CoA hydratase: HmaOT1_14850.
- Acetoacetyl-CoA => Acetyl-CoA. 2 Acetyl-CoA <=> CoA + Acetoacetyl-CoA (R00238, EC 2.3.1.9). Catalysed by acetyl-CoA C-acetyltransferase: HmaOT1_16120, HmaOT1_06095, HmaOT1_03435, HmaOT1_12215, HmaOT1_11660, HmaOT1_05835, HmaOT1_18720, HmaOT1_14915, HmaOT1_16825, HmaOT1_17805.
- Formate + Tetrahydrofolate => 10-Formyltetrahydrofolate. Tetrahydrofolate + Formate + ATP <=> ADP + Orthophosphate + 10-Formyltetrahydrofolate (R00943, EC 6.3.4.3). Catalysed by formate--tetrahydrofolate ligase: HmaOT1_13255.
- 10-Formyltetrahydrofolate => 5,10-Methenyltetrahydrofolate. 5,10-Methenyltetrahydrofolate + H2O <=> 10-Formyltetrahydrofolate + H+ (R01655, EC 3.5.4.9). Catalysed by methylenetetrahydrofolate dehydrogenase (NADP+) / methenyltetrahydrofolate cyclohydrolase: folD (HmaOT1_13245).
- 5,10-Methenyltetrahydrofolate => 5,10-Methylenetetrahydrofolate. 5,10-Methylenetetrahydrofolate + NADP+ <=> 5,10-Methenyltetrahydrofolate + NADPH (R01220, EC 1.5.1.5). Catalysed by methylenetetrahydrofolate dehydrogenase (NADP+) / methenyltetrahydrofolate cyclohydrolase: folD.
- 5,10-Methylenetetrahydrofolate => 5-Methyltetrahydrofolate. 5-Methyltetrahydrofolate + NAD+ <=> 5,10-Methylenetetrahydrofolate + NADH + H+ (R07168, EC 1.5.1.54). Catalysed by methylenetetrahydrofolate reductase (NADH): metF (HmaOT1_09325).
- Acetate => Acetyl-CoA. ATP + Acetate + CoA <=> AMP + Diphosphate + Acetyl-CoA (R00235, EC 6.2.1.1). Catalysed by acetyl-CoA synthetase: HmaOT1_16420, acs (HmaOT1_02980), HmaOT1_05275.

[Modules complete in this genome]
- Phosphate acetyltransferase-acetate kinase pathway, acetyl-CoA => acetate (M00579)
